Arginine and proline metabolism - Marinobacter salinus
KEGG pathway msq00330
Organism: Marinobacter salinus (Prokaryotes > Bacteria > other Gammaproteobacteria > Marinobacter)
Projected from a reference pathway through KEGG orthologs, so not all of it need apply to this organism.
Class: Metabolism > Amino acid metabolism

[Arginine succinyltransferase pathway, arginine => glutamate (module M00879, complete in this genome)]
Step 1: L-Arginine => N2-Succinyl-L-arginine. Succinyl-CoA + L-Arginine <=> CoA + N2-Succinyl-L-arginine (R00832, EC 2.3.1.109). Catalysed by arginine N-succinyltransferase: BKP64_18535, BKP64_01345.
Step 2: N2-Succinyl-L-arginine => N2-Succinyl-L-ornithine. N2-Succinyl-L-arginine + 2 H2O <=> N2-Succinyl-L-ornithine + CO2 + 2 Ammonia (R04189, EC 3.5.3.23). Catalysed by succinylarginine dihydrolase: BKP64_18550.
Step 3: N2-Succinyl-L-ornithine => N-Succinyl-L-glutamate 5-semialdehyde. N2-Succinyl-L-ornithine + 2-Oxoglutarate <=> N-Succinyl-L-glutamate 5-semialdehyde + L-Glutamate (R04217, EC 2.6.1.81). Catalysed by succinylornithine aminotransferase: BKP64_18530.
Step 4: N-Succinyl-L-glutamate 5-semialdehyde => N-Succinyl-L-glutamate. N-Succinyl-L-glutamate 5-semialdehyde + NAD+ + H2O <=> N-Succinyl-L-glutamate + NADH + H+ (R05049, EC 1.2.1.71). Catalysed by succinylglutamic semialdehyde dehydrogenase: BKP64_18545.
Step 5: N-Succinyl-L-glutamate => L-Glutamate. N-Succinyl-L-glutamate + H2O <=> L-Glutamate + Succinate (R00411, EC 3.5.1.96). Catalysed by succinylglutamate desuccinylase: BKP64_18570.

[Proline biosynthesis, glutamate => proline (module M00015, complete in this genome)]
Step 1: L-Glutamate => L-Glutamyl 5-phosphate. ATP + L-Glutamate <=> ADP + L-Glutamyl 5-phosphate (R00239, EC 2.7.2.11). Catalysed by glutamate 5-kinase: BKP64_11815.
Step 2: L-Glutamyl 5-phosphate => L-Glutamate 5-semialdehyde. L-Glutamate 5-semialdehyde + Orthophosphate + NADP+ <=> L-Glutamyl 5-phosphate + NADPH + H+ (R03313, EC 1.2.1.41). Catalysed by glutamate-5-semialdehyde dehydrogenase: BKP64_11340.
Step 3: L-Glutamate 5-semialdehyde <=> (S)-1-Pyrroline-5-carboxylate. L-Glutamate 5-semialdehyde <=> (S)-1-Pyrroline-5-carboxylate + H2O (R03314). Non-enzymatic.
Step 4: (S)-1-Pyrroline-5-carboxylate <=> L-Proline. L-Proline + NADP+ <=> (S)-1-Pyrroline-5-carboxylate + NADPH + H+ (R01251, EC 1.5.1.2). Catalysed by pyrroline-5-carboxylate reductase: BKP64_12930.

[Proline degradation, proline => glutamate (module M00970, complete in this genome)]
Step 1: L-Proline => (S)-1-Pyrroline-5-carboxylate. L-Proline + Quinone <=> (S)-1-Pyrroline-5-carboxylate + Hydroquinone (R01253, EC 1.5.5.2). Catalysed by RHH-type transcriptional regulator, proline utilization regulon repressor / proline dehydrogenase / delta 1-pyrroline-5-carboxylate dehydrogenase: BKP64_01125, BKP64_03400.
Step 2: (S)-1-Pyrroline-5-carboxylate <=> L-Glutamate 5-semialdehyde. L-Glutamate 5-semialdehyde <=> (S)-1-Pyrroline-5-carboxylate + H2O (R03314). Non-enzymatic.
Step 3: L-Glutamate 5-semialdehyde => L-Glutamate. L-Glutamate 5-semialdehyde + NADP+ + H2O <=> L-Glutamate + NADPH + H+ (R13148, EC 1.2.1.88). Catalysed by RHH-type transcriptional regulator, proline utilization regulon repressor / proline dehydrogenase / delta 1-pyrroline-5-carboxylate dehydrogenase: BKP64_01125, BKP64_03400.

[Polyamine biosynthesis, arginine => agmatine => putrescine => spermidine (module M00133, partly present)]
Step 1: L-Arginine => Agmatine. L-Arginine <=> Agmatine + CO2 (R00566, EC 4.1.1.19). Catalysed by arginine decarboxylase: BKP64_13005.
Step 2: Agmatine => Putrescine. Reaction R01157. No gene is listed for this step.
Step 3: New starting compound: S-Adenosyl-L-methionine => S-Adenosylmethioninamine. S-Adenosyl-L-methionine + H+ <=> S-Adenosylmethioninamine + CO2 (R00178, EC 4.1.1.50). Catalysed by S-adenosylmethionine decarboxylase: BKP64_17155.
Step 4: S-Adenosylmethioninamine + Putrescine => Spermidine. S-Adenosylmethioninamine + Putrescine <=> 5'-Methylthioadenosine + Spermidine (R01920, EC 2.5.1.16). Catalysed by spermidine synthase: BKP64_13000, BKP64_14665.

[GABA biosynthesis, prokaryotes, putrescine => GABA (module M00136, partly present)]
Step 1: Putrescine => gamma-L-Glutamylputrescine. Reaction R07414. No gene is listed for this step.
Step 2: gamma-L-Glutamylputrescine => gamma-Glutamyl-gamma-aminobutyraldehyde. gamma-L-Glutamylputrescine + H2O + Oxygen <=> gamma-Glutamyl-gamma-aminobutyraldehyde + Ammonia + Hydrogen peroxide (R07415, EC 1.4.3.-). Catalysed by gamma-glutamylputrescine oxidase: BKP64_09475.
Step 3: gamma-Glutamyl-gamma-aminobutyraldehyde => 4-(L-gamma-Glutamylamino)butanoate. gamma-Glutamyl-gamma-aminobutyraldehyde + NAD+ + H2O <=> 4-(L-gamma-Glutamylamino)butanoate + NADH + H+ (R07417, EC 1.2.1.99). Catalysed by 4-(gamma-glutamylamino)butanal dehydrogenase: BKP64_09480. Alternatively: gamma-Glutamyl-gamma-aminobutyraldehyde + NADP+ + H2O <=> 4-(L-gamma-Glutamylamino)butanoate + NADPH + H+ (R07418, EC 1.2.1.99). Catalysed by 4-(gamma-glutamylamino)butanal dehydrogenase: BKP64_09480.
Step 4: 4-(L-gamma-Glutamylamino)butanoate => 4-Aminobutanoate. Reaction R07419. No gene is listed for this step.

[Further reactions]
* N4-Acetylaminobutanal => 4-Acetamidobutanoate. N4-Acetylaminobutanal + NAD+ + H2O <=> 4-Acetamidobutanoate + NADH + H+ (R05050, EC 1.2.1.3). Catalysed by aldehyde dehydrogenase (NAD+): BKP64_14210.
* (S)-1-Pyrroline-5-carboxylate <=> L-Proline. L-Proline + NAD+ <=> (S)-1-Pyrroline-5-carboxylate + NADH + H+ (R01248, EC 1.5.1.2). Catalysed by pyrroline-5-carboxylate reductase: BKP64_12930.
* L-Ornithine => Putrescine. L-Ornithine <=> Putrescine + CO2 (R00670, EC 4.1.1.17). Catalysed by ornithine decarboxylase: BKP64_14935.
* 4-Guanidinobutanamide => 4-Guanidinobutanoate. 4-Guanidinobutanamide + H2O <=> 4-Guanidinobutanoate + Ammonia (R03180, EC 3.5.1.4). Catalysed by amidase: BKP64_14445, amiE (BKP64_15495), BKP64_02735.
* N-Carbamoylputrescine => Putrescine. N-Carbamoylputrescine + H2O <=> Putrescine + CO2 + Ammonia (R01152, EC 3.5.1.53). Catalysed by N-carbamoylputrescine amidase: BKP64_04035.
* 4-Aminobutyraldehyde => 4-Aminobutanoate. 4-Aminobutyraldehyde + NADP+ + H2O <=> 4-Aminobutanoate + NADPH + H+ (R01986, EC 1.2.1.3). Catalysed by aldehyde dehydrogenase (NAD+): BKP64_14210.
* 4-Aminobutyraldehyde => 4-Aminobutanoate. 4-Aminobutyraldehyde + NAD+ + H2O <=> 4-Aminobutanoate + NADH + H+ (R02549, EC 1.2.1.19, 1.2.1.3). Catalysed by aldehyde dehydrogenase (NAD+): BKP64_14210; aminobutyraldehyde dehydrogenase: BKP64_14690, BKP64_14720.
* L-Glutamate 5-semialdehyde => L-Glutamate. L-Glutamate 5-semialdehyde + NAD+ + H2O <=> L-Glutamate + NADH + H+ (R00245, EC 1.2.1.88). Catalysed by RHH-type transcriptional regulator, proline utilization regulon repressor / proline dehydrogenase / delta 1-pyrroline-5-carboxylate dehydrogenase: BKP64_01125, BKP64_03400.
* (S)-1-Pyrroline-5-carboxylate => L-Glutamate. (S)-1-Pyrroline-5-carboxylate + NAD+ + 2 H2O <=> L-Glutamate + NADH + H+ (R00707, EC 1.2.1.88). Catalysed by RHH-type transcriptional regulator, proline utilization regulon repressor / proline dehydrogenase / delta 1-pyrroline-5-carboxylate dehydrogenase: BKP64_01125, BKP64_03400.
* L-1-Pyrroline-3-hydroxy-5-carboxylate => Hydroxyproline. Hydroxyproline + NAD+ <=> L-1-Pyrroline-3-hydroxy-5-carboxylate + NADH + H+ (R03291, EC 1.5.1.2). Catalysed by pyrroline-5-carboxylate reductase: BKP64_12930.
* L-1-Pyrroline-3-hydroxy-5-carboxylate => Hydroxyproline. Hydroxyproline + NADP+ <=> L-1-Pyrroline-3-hydroxy-5-carboxylate + NADPH + H+ (R03293, EC 1.5.1.2). Catalysed by pyrroline-5-carboxylate reductase: BKP64_12930.
* L-4-Hydroxyglutamate semialdehyde => L-erythro-4-Hydroxyglutamate. L-erythro-4-Hydroxyglutamate + NADH + H+ <=> L-4-Hydroxyglutamate semialdehyde + NAD+ + H2O (R05051, EC 1.2.1.88). Catalysed by RHH-type transcriptional regulator, proline utilization regulon repressor / proline dehydrogenase / delta 1-pyrroline-5-carboxylate dehydrogenase: BKP64_01125, BKP64_03400.
* L-erythro-4-Hydroxyglutamate => (4R)-4-Hydroxy-2-oxoglutarate. L-erythro-4-Hydroxyglutamate + 2-Oxoglutarate <=> (4R)-4-Hydroxy-2-oxoglutarate + L-Glutamate (R05052, EC 2.6.1.1). Catalysed by aspartate aminotransferase: BKP64_07390, BKP64_17345; aspartate aminotransferase: BKP64_09835.
* L-1-Pyrroline-3-hydroxy-5-carboxylate => L-erythro-4-Hydroxyglutamate. L-1-Pyrroline-3-hydroxy-5-carboxylate + NAD+ + 2 H2O <=> L-erythro-4-Hydroxyglutamate + NADH + H+ (R04444, EC 1.2.1.88). Catalysed by RHH-type transcriptional regulator, proline utilization regulon repressor / proline dehydrogenase / delta 1-pyrroline-5-carboxylate dehydrogenase: BKP64_01125, BKP64_03400.
* L-1-Pyrroline-3-hydroxy-5-carboxylate => L-erythro-4-Hydroxyglutamate. L-1-Pyrroline-3-hydroxy-5-carboxylate + NADP+ + 2 H2O <=> L-erythro-4-Hydroxyglutamate + NADPH + H+ (R04445, EC 1.2.1.88). Catalysed by RHH-type transcriptional regulator, proline utilization regulon repressor / proline dehydrogenase / delta 1-pyrroline-5-carboxylate dehydrogenase: BKP64_01125, BKP64_03400.
* Peptide => L-Proline. Peptide + H2O <=> L-Proline + Peptide (R00135, EC 3.4.11.5). Catalysed by proline iminopeptidase: BKP64_12190.
* trans-3-Hydroxy-L-proline => 1-Pyrroline-2-carboxylate. trans-3-Hydroxy-L-proline <=> 1-Pyrroline-2-carboxylate + H2O (R04374, EC 4.2.1.77). Catalysed by trans-L-3-hydroxyproline dehydratase: BKP64_09560.
* cis-3-Hydroxy-L-proline => 1-Pyrroline-2-carboxylate. cis-3-Hydroxy-L-proline <=> 1-Pyrroline-2-carboxylate + H2O (R11625, EC 4.2.1.171). Catalysed by cis-L-3-hydroxyproline dehydratase: BKP64_15685.

[Modules complete in this genome]
* Proline biosynthesis, glutamate => proline (M00015)
* Arginine succinyltransferase pathway, arginine => glutamate (M00879)
* Proline degradation, proline => glutamate (M00970)
